Pentose phosphate pathway in Piaya cayana

Class: Carbohydrate degradation. Proteins placed by automatic annotation (unreviewed entries).

Sub-pathway: D-ribulose 5-phosphate from D-glucose 6-phosphate (oxidative stage)
Step 2 of 3: 6-phosphogluconolactonase (EC 3.1.1.31). Genes: Pgls (PIACAY_R02649, A0A850X8C3)
  6-phospho-D-glucono-1,5-lactone + H2O = 6-phospho-D-gluconate + H(+) [RHEA:12556]
Step 2 of 3: 6-phosphogluconolactonase (EC 3.1.1.31); glucose-6-phosphate dehydrogenase (NADP(+)) (EC 1.1.1.49); glucose-6-phosphate dehydrogenase [NAD(P)(+)] (EC 1.1.1.363); glucose 1-dehydrogenase [NAD(P)(+)] (EC 1.1.1.47). Genes: H6pd (PIACAY_R01352, A0A850XK98)
  6-phospho-D-glucono-1,5-lactone + H2O = 6-phospho-D-gluconate + H(+) [RHEA:12556]
  D-glucose 6-phosphate + NADP(+) = 6-phospho-D-glucono-1,5-lactone + NADPH + H(+) [RHEA:15841]
  D-glucose 6-phosphate + NAD(+) = 6-phospho-D-glucono-1,5-lactone + NADH + H(+) [RHEA:38215]
  D-glucosamine 6-phosphate + NADP(+) = 2-amino-2-deoxy-6-phospho-D-glucono-1,5-lactone + NADPH + 2 H(+) [RHEA:62088]
  D-glucose + NAD(+) = D-glucono-1,5-lactone + NADH + H(+) [RHEA:14293]
  D-glucose 6-sulfate + NADP(+) = 6-sulfo-D-glucono-1,5-lactone + NADPH + H(+) [RHEA:62080]
  D-galactose 6-phosphate + NADP(+) = 6-phospho-D-galactono-1,5-lactone + NADPH + H(+) [RHEA:62072]
  2-deoxy-D-glucose 6-phosphate + NAD(+) = 2-deoxy-6-phospho-D-glucono-1,5-lactone + NADH + H(+) [RHEA:62064]
  D-galactose 6-phosphate + NAD(+) = 6-phospho-D-galactono-1,5-lactone + NADH + H(+) [RHEA:62076]
  D-glucose + NADP(+) = D-glucono-1,5-lactone + NADPH + H(+) [RHEA:14405]
  2-deoxy-D-glucose 6-phosphate + NADP(+) = 2-deoxy-6-phospho-D-glucono-1,5-lactone + NADPH + H(+) [RHEA:62068]
Step 3 of 3: phosphogluconate dehydrogenase (NADP(+)-dependent, decarboxylating) (EC 1.1.1.44). Genes: Pgd (PIACAY_R11520, A0A850XCH7)
  6-phospho-D-gluconate + NADP(+) = D-ribulose 5-phosphate + CO2 + NADPH [RHEA:10116]

Not placed at a step:
Other members. Genes: Taldo1 (PIACAY_R04147, A0A850X3W7), Rpia (PIACAY_R06721, A0A850X6J6)
